Sulfur metabolism - Mycolicibacterium mucogenicum
KEGG pathway mmuc00920
Organism: Mycolicibacterium mucogenicum (Prokaryotes > Bacteria > Actinomycetota > Mycolicibacterium)
Derived from the reference map by orthology, which does not show that the pathway is active here.
Only part of this genome's gene assignments is listed here.
Class: Metabolism > Energy metabolism

Sulfur is an essential element for life and the metabolism of organic sulfur compounds plays an important role in the global sulfur cycle. Sulfur occurs in various oxidation states ranging from +6 in sulfate to -2 in sulfide (H2S). Sulfate reduction can occur in both an energy consuming assimilatory pathway and an energy producing dissimilatory pathway. The assimilatory pathway, which is found in a wide range of organisms, produces reduced sulfur compounds for the biosynthesis of S-containing amino acids and does not lead to direct excretion of sulfide. In the dissimilatory pathway, which is restricted to obligatory anaerobic bacterial and archaeal lineages, sulfate (or sulfur) is the terminal electron acceptor of the respiratory chain producing large quantities of inorganic sulfide. Both pathways start from the activation of sulfate by reaction with ATP to form adenylyl sulfate (APS). In the assimilatory pathway APS is converted to 3'-phosphoadenylyl sulfate (PAPS) and then reduced to sulfite, and sulfite is further reduced to sulfide by the assimilatory sulfite reductase. In the dissimilatory pathway APS is directly reduced to sulfite, and sulfite is further reduced to sulfide by the dissimilatory sulfite reductase. The capacity for oxidation of sulfur is quite widespread among bacteria and archaea, comprising phototrophs and chemolithoautotrophs. The SOX (sulfur-oxidation) system is a well-known sulfur oxidation pathway and is found in both photosynthetic and non-photosynthetic sulfur-oxidizing bacteria. Green sulfur bacteria and purple sulfur bacteria carry out anoxygenic photosynthesis with reduced sulfur compounds such as sulfide and elemental sulfur, as well as thiosulfate (in some species with the SOX system), as the electron donor for photoautotrophic growth. In some chemolithoautotrophic sulfur oxidizers (such as Thiobacillus denitrificans), it has been suggested that dissimilatory sulfur reduction enzymes operate in the reverse direction, forming a sulfur oxidation pathway from sulfite to APS and then to sulfate.

Assimilatory sulfate reduction, sulfate => H2S (module M00176, complete in this genome):
Step 1: Sulfate <=> Adenylyl sulfate. ATP + Sulfate <=> Diphosphate + Adenylyl sulfate (R00529, EC 2.7.7.4). Catalysed by bifunctional enzyme CysN/CysC: cysC (C1S78_001700), cysN (C1S78_006630); sulfate adenylyltransferase subunit 2: cysD (C1S78_001705), cysD (C1S78_006625).
Step 2: Adenylyl sulfate => 3'-Phosphoadenylyl sulfate. ATP + Adenylyl sulfate <=> ADP + 3'-Phosphoadenylyl sulfate (R00509, EC 2.7.1.25). Catalysed by bifunctional enzyme CysN/CysC: cysC, cysN.
Step 3: 3'-Phosphoadenylyl sulfate => Sulfite. Reaction R02021.
Step 4: Sulfite <=> Hydrogen sulfide. Reaction R00858 or R00859.

Further reactions:
- L-Serine => O-Acetyl-L-serine. L-Serine + Acetyl-CoA <=> O-Acetyl-L-serine + CoA (R00586, EC 2.3.1.30). Catalysed by serine O-acetyltransferase: cysE (C1S78_008420).
- O-Succinyl-L-homoserine + Hydrogen sulfide => Succinate + L-Homocysteine. O-Succinyl-L-homoserine + Hydrogen sulfide <=> L-Homocysteine + Succinate (R01288, EC 2.5.1.48). Catalysed by cystathionine gamma-synthase: C1S78_005210.
- Thiosulfate => Sulfite. Thiosulfate + Cyanide ion <=> Sulfite + Thiocyanate (R01931, EC 2.8.1.1). Catalysed by thiosulfate/3-mercaptopyruvate sulfurtransferase: C1S78_021725.
- Dimethyl sulfone => Methanesulfonic acid. Dimethyl sulfone + 2 Reduced FMN + 2 Oxygen <=> Methanesulfonic acid + Formaldehyde + 2 FMN + 2 H2O (R10203, EC 1.14.14.35). Catalysed by dimethylsulfone monooxygenase: sfnG (C1S78_004340).

Other genes on the map:
- cysT (C1S78_008405): sulfate/thiosulfate transport system permease protein [K02046]
- cysW (C1S78_008410): sulfate/thiosulfate transport system permease protein [K02047]

Modules complete in this genome:
- Cysteine biosynthesis, serine => cysteine (M00021)
- Assimilatory sulfate reduction, sulfate => H2S (M00176)
